Pathway: Tryptophan metabolism - Tautonia plasticadhaerens
KEGG pathway tpla00380
Organism: Tautonia plasticadhaerens (Prokaryotes > Bacteria > Planctomycetota > Tautonia)
Projected from a reference pathway through KEGG orthologs, so not all of it need apply to this organism.
Class: Metabolism > Amino acid metabolism

[Reactions]
L-Formylkynurenine => L-Kynurenine. L-Formylkynurenine + H2O <=> Formate + L-Kynurenine (R01959, EC 3.5.1.9). Catalysed by arylformamidase: kynB_1 (ElP_47920).
3-Hydroxy-L-kynurenine => 3-Hydroxyanthranilate. 3-Hydroxy-L-kynurenine + H2O <=> 3-Hydroxyanthranilate + L-Alanine (R02668, EC 3.7.1.3). Catalysed by kynureninase: kynU (ElP_47910).
3-Hydroxyanthranilate => Cinnavalininate. 2 3-Hydroxyanthranilate + 4 Oxygen <=> Cinnavalininate + 2 Superoxide + 2 Hydrogen peroxide + 2 H+ (R02670, EC 1.11.1.21, 1.11.1.6). Catalysed by catalase: katE (ElP_36530), ElP_73820; catalase-peroxidase: katG (ElP_00410).
Indole-3-acetaldehyde => Indole-3-acetate. Indole-3-acetaldehyde + NAD+ + H2O <=> Indole-3-acetate + NADH + H+ (R02678, EC 1.2.1.3). Catalysed by aldehyde dehydrogenase (NAD+): betB (ElP_21100).
3-Indoleacetonitrile => Indole-3-acetate. 3-Indoleacetonitrile + 2 H2O <=> Indole-3-acetate + Ammonia (R03093, EC 3.5.5.1). Catalysed by nitrilase: ElP_65410.
L-Formylkynurenine => Formylanthranilate. L-Formylkynurenine + H2O <=> Formylanthranilate + L-Alanine (R03936, EC 3.7.1.3). Catalysed by kynureninase: kynU.
Formylanthranilate => Anthranilate. Formylanthranilate + H2O <=> Formate + Anthranilate (R00988, EC 3.5.1.9). Catalysed by arylformamidase: kynB_1.
L-Kynurenine => Anthranilate. L-Kynurenine + H2O <=> Anthranilate + L-Alanine (R00987, EC 3.7.1.3). Catalysed by kynureninase: kynU.
2-Oxoadipate => Glutaryl-CoA. 2-Oxoadipate + CoA + NAD+ <=> Glutaryl-CoA + CO2 + NADH + H+ (R01933, EC 1.2.1.-). Catalysed by dihydrolipoyl dehydrogenase: lpd3 (ElP_65190), lpd (ElP_65210); 2-oxoglutarate dehydrogenase E2 component (dihydrolipoamide succinyltransferase): sucB (ElP_65180).
Crotonoyl-CoA => (S)-3-Hydroxybutanoyl-CoA. (S)-3-Hydroxybutanoyl-CoA <=> Crotonoyl-CoA + H2O (R03026, EC 4.2.1.17). Catalysed by 3-hydroxyacyl-CoA dehydrogenase / enoyl-CoA hydratase / 3-hydroxybutyryl-CoA epimerase / enoyl-CoA isomerase: fadB (ElP_32810).
(S)-3-Hydroxybutanoyl-CoA => Acetoacetyl-CoA. (S)-3-Hydroxybutanoyl-CoA + NAD+ <=> Acetoacetyl-CoA + NADH + H+ (R01975, EC 1.1.1.35). Catalysed by 3-hydroxyacyl-CoA dehydrogenase / enoyl-CoA hydratase / 3-hydroxybutyryl-CoA epimerase / enoyl-CoA isomerase: fadB.
Acetoacetyl-CoA => Acetyl-CoA. 2 Acetyl-CoA <=> CoA + Acetoacetyl-CoA (R00238, EC 2.3.1.9). Catalysed by acetyl-CoA C-acetyltransferase: ElP_73180.
5-Hydroxy-N-formylkynurenine => 5-Hydroxykynurenine. 5-Hydroxy-N-formylkynurenine + H2O <=> 5-Hydroxykynurenine + Formate (R04911, EC 3.5.1.9). Catalysed by arylformamidase: kynB_1.
5-Hydroxyindoleacetaldehyde => 5-Hydroxyindoleacetate. 5-Hydroxyindoleacetaldehyde + NAD+ + H2O <=> 5-Hydroxyindoleacetate + H+ + NADH (R04903, EC 1.2.1.3). Catalysed by aldehyde dehydrogenase (NAD+): betB.
